EIF5A hypusination in Asbolus verrucosus

Class: Protein modification. Proteins placed by automatic annotation (unreviewed entries).

Member: deoxyhypusine monooxygenase (EC 1.14.99.29). Genes: BDFB_001394 (A0A482VQF4)
  [eIF5A protein]-deoxyhypusine + AH2 + O2 = [eIF5A protein]-hypusine + A + H2O [RHEA:14101]
